A KEGG organism pathway
Organism: Trichoderma asperellum (Eukaryotes > Fungi > Ascomycetes > Sordariomycetes)
Genes are placed on KEGG's reference pathway by orthology. The organism may not use every step.

Reactions:
- 5-Oxopentanoate <=> Glutarate. 5-Oxopentanoate + NAD+ + H2O <=> Glutarate + NADH + H+ (R02401, EC 1.2.1.20). Catalysed by succinate-semialdehyde dehydrogenase / glutarate-semialdehyde dehydrogenase: TrAFT101_007400 (36613842), TrAFT101_011341 (36613964), TrAFT101_008524 (36614965), TrAFT101_005800 (36618963).
- Glutaryl-CoA => Crotonoyl-CoA. Glutaryl-CoA + Electron-transferring flavoprotein <=> Crotonoyl-CoA + Reduced electron-transferring flavoprotein + CO2 (R02488, EC 1.3.8.6). Catalysed by glutaryl-CoA dehydrogenase: TrAFT101_002746 (36607803).
- Crotonoyl-CoA => (S)-3-Hydroxybutanoyl-CoA. (S)-3-Hydroxybutanoyl-CoA <=> Crotonoyl-CoA + H2O (R03026, EC 4.2.1.17). Catalysed by enoyl-CoA hydratase: TrAFT101_003994 (36607217), TrAFT101_009740 (36616418).
- (S)-3-Hydroxybutanoyl-CoA <=> Acetoacetyl-CoA. (S)-3-Hydroxybutanoyl-CoA + NAD+ <=> Acetoacetyl-CoA + NADH + H+ (R01975, EC 1.1.1.35). Catalysed by 3-hydroxyacyl-CoA dehydrogenase: TrAFT101_006380 (36609907), TrAFT101_011755 (36610360).
- Acetoacetyl-CoA => Acetyl-CoA. 2 Acetyl-CoA <=> CoA + Acetoacetyl-CoA (R00238, EC 2.3.1.9). Catalysed by acetyl-CoA C-acetyltransferase: TrAFT101_000892 (36610020), ERG10 (36610855).
- [Dihydrolipoyllysine-residue succinyltransferase] S-glutaryldihydrolipoyllysine => Glutaryl-CoA. Glutaryl-CoA + Enzyme N6-(dihydrolipoyl)lysine <=> CoA + [Dihydrolipoyllysine-residue succinyltransferase] S-glutaryldihydrolipoyllysine (R02571, EC 2.3.1.61). Catalysed by 2-oxoglutarate dehydrogenase E2 component (dihydrolipoamide succinyltransferase): KGD2 (36617890).
- Enzyme N6-(dihydrolipoyl)lysine => Enzyme N6-(lipoyl)lysine. Enzyme N6-(dihydrolipoyl)lysine + NAD+ <=> Enzyme N6-(lipoyl)lysine + NADH + H+ (R07618, EC 1.8.1.4). Catalysed by dihydrolipoyl dehydrogenase: DLD1 (36614535).
- L-Lysine => N6-(L-1,3-Dicarboxypropyl)-L-lysine. N6-(L-1,3-Dicarboxypropyl)-L-lysine + NAD+ + H2O <=> L-Lysine + 2-Oxoglutarate + NADH + H+ (R00715, EC 1.5.1.7). Catalysed by saccharopine dehydrogenase (NAD+, L-lysine forming): TrAFT101_002745 (36607787).
- N6-(L-1,3-Dicarboxypropyl)-L-lysine <=> L-2-Aminoadipate 6-semialdehyde. N6-(L-1,3-Dicarboxypropyl)-L-lysine + NADP+ + H2O <=> L-Glutamate + L-2-Aminoadipate 6-semialdehyde + NADPH + H+ (R02315, EC 1.5.1.10). Catalysed by saccharopine dehydrogenase (NADP+, L-glutamate forming): LYS3 (36619383).
- L-Pipecolate => (S)-2,3,4,5-Tetrahydropyridine-2-carboxylate. L-Pipecolate + Oxygen <=> (S)-2,3,4,5-Tetrahydropyridine-2-carboxylate + Hydrogen peroxide (R02204, EC 1.5.3.7). Catalysed by sarcosine oxidase / L-pipecolate oxidase: TrAFT101_002641 (36611751).
- Protein lysine => Protein N6-methyl-L-lysine. Protein lysine + S-Adenosyl-L-methionine <=> Protein N6-methyl-L-lysine + S-Adenosyl-L-homocysteine (R03875, EC 2.1.1.354, 2.1.1.355, 2.1.1.359, 2.1.1.360). Catalysed by [histone H3]-lysine4 N-trimethyltransferase ASH1L: TrAFT101_000562 (36607460); [histone H3]-lysine9 N-trimethyltransferase SUV39H: DIM5 (36619031); [histone H3]-lysine4 N-trimethyltransferase SETD1: SET1 (36612958); [histone H3]-lysine79 N-trimethyltransferase: DOT1 (36609124); [histone H3]-lysine36 N-trimethyltransferase: SET2 (36608393).
- Protein N6-methyl-L-lysine => Protein N6,N6-dimethyl-L-lysine. S-Adenosyl-L-methionine + Protein N6-methyl-L-lysine <=> S-Adenosyl-L-homocysteine + Protein N6,N6-dimethyl-L-lysine (R04866, EC 2.1.1.354, 2.1.1.355, 2.1.1.359, 2.1.1.360, 2.1.1.362). Catalysed by [histone H3]-lysine4 N-trimethyltransferase ASH1L: TrAFT101_000562; [histone H3]-lysine9 N-trimethyltransferase SUV39H: DIM5; [histone H3]-lysine4 N-trimethyltransferase SETD1: SET1; [histone H3]-lysine79 N-trimethyltransferase: DOT1; [histone H4]-N-methyl-L-lysine20 N-methyltransferase: TrAFT101_004452 (36614022); [histone H3]-lysine36 N-trimethyltransferase: SET2.
- Protein N6,N6-dimethyl-L-lysine => Protein N6,N6,N6-trimethyl-L-lysine. S-Adenosyl-L-methionine + Protein N6,N6-dimethyl-L-lysine <=> S-Adenosyl-L-homocysteine + Protein N6,N6,N6-trimethyl-L-lysine (R04867, EC 2.1.1.354, 2.1.1.355, 2.1.1.359, 2.1.1.360). Catalysed by [histone H3]-lysine4 N-trimethyltransferase ASH1L: TrAFT101_000562; [histone H3]-lysine9 N-trimethyltransferase SUV39H: DIM5; [histone H3]-lysine4 N-trimethyltransferase SETD1: SET1; [histone H3]-lysine79 N-trimethyltransferase: DOT1; [histone H3]-lysine36 N-trimethyltransferase: SET2.
- N6,N6,N6-Trimethyl-L-lysine => (3S)-3-Hydroxy-N6,N6,N6-trimethyl-L-lysine. N6,N6,N6-Trimethyl-L-lysine + 2-Oxoglutarate + Oxygen <=> (3S)-3-Hydroxy-N6,N6,N6-trimethyl-L-lysine + Succinate + CO2 (R03451, EC 1.14.11.8). Catalysed by trimethyllysine dioxygenase: TrAFT101_008748 (36613434).
- 4-Trimethylammoniobutanal => 4-Trimethylammoniobutanoate. 4-Trimethylammoniobutanal + NAD+ + H2O <=> 4-Trimethylammoniobutanoate + NADH + H+ (R03283, EC 1.2.1.3). Catalysed by aldehyde dehydrogenase (NAD+): TrAFT101_004281 (36607234), CLAH10 (36608699), TrAFT101_010791 (36610396), TrAFT101_011752 (36611815), TrAFT101_010722 (36612562), TrAFT101_009449 (36613996), TrAFT101_010820 (36619092).

Name of this pathway: Lysine degradation - Trichoderma asperellum
KEGG pathway tasp00310
Class: Metabolism > Amino acid metabolism
